Poly-(R)-3-hydroxybutanoate biosynthesis in Lysobacter spongiicola DSM 21749

Class: Biopolymer metabolism. Proteins placed by automatic annotation (unreviewed entries).

Other members. Genes: SAMN02745674_00475 (A0A1T4ML11), SAMN02745674_00476 (A0A1T4ML83)
